A KEGG organism pathway
Organism: Streptomyces xiamenensis (Prokaryotes > Bacteria > Actinomycetota > Streptomyces)
Derived from the reference map by orthology, which does not show that the pathway is active here.

Genes:
* SXIM_27040: Peptidylprolyl isomerase [K03767; EC 5.2.1.8]
* SXIM_25990: Peptidylprolyl isomerase [K03767; EC 5.2.1.8]

The pathway described above: Viral life cycle - HIV-1 - Streptomyces xiamenensis
KEGG pathway sxi03250
Class: Genetic Information Processing > Information processing in viruses
